Pentose phosphate pathway in Erwinia pyrifoliae (strain DSM 12163 / CIP 106111 / Ep16/96)
Subsystem of Path2Models BMID000000142524, a genome-scale metabolic model of Erwinia pyrifoliae (strain DSM 12163 / CIP 106111 / Ep16/96). It holds 29 reactions and 27 genes.
The model assigns no subsystems; reactions are grouped by the KEGG pathway of their KEGG reaction, so a group may be only a fragment of its pathway. Arrows are two-way because the pipeline did not curate directions.

- D-fructofuranose 1,6-bisphosphate(4-) <=> D-glyceraldehyde 3-phosphate + glycerone phosphate in the intracellular. D-fructose-1,6-bisphosphate D-glyceraldehyde-3-phosphate-lyase (glycerone-phosphate-forming) (EC 4.1.2.13), encoded by EPYR_03204.
- D-glyceraldehyde 3-phosphate + acetaldehyde <=> 2-deoxy-D-ribofuranose 5-phosphate(2-) in the intracellular. 2-deoxy-D-ribose-5-phosphate acetaldehyde-lyase (D-glyceraldehyde-3-phosphate-forming) (EC 4.1.2.4), encoded by EPYR_00695.
- H(+) + 2-deoxy-D-ribofuranose 5-phosphate(2-) + ADP <=> ATP + Deoxyribose in the intracellular. R02750 (EC 2.7.1.15), encoded by EPYR_00017.
- 2-deoxy-alpha-D-ribose 1-phosphate(2-) <=> 2-deoxy-D-ribofuranose 5-phosphate(2-) in the intracellular. 2-deoxy-D-ribose 1-phosphate 1,5-phosphomutase (EC 5.4.2.7), encoded by EPYR_00697.
- sedoheptulose 7-phosphate(2-) + D-glyceraldehyde 3-phosphate <=> D-xylulose 5-phosphate(2-) + D-ribose 5-phosphate in the intracellular. Sedoheptulose-7-phosphate:D-glyceraldehyde-3-phosphate glycolaldehyde transferase (EC 2.2.1.1), encoded by EPYR_01202 or EPYR_03207.
- H(+) + AMP + 5-phosphoribosyl diphosphate <=> ATP + D-ribose 5-phosphate in the intracellular. ATP:D-ribose-5-phosphate diphosphotransferase (EC 2.7.6.1), encoded by EPYR_02131.
- alpha-D-ribose 1-phosphate(2-) <=> D-ribose 5-phosphate in the intracellular. D-Ribose 1,5-phosphomutase (EC 5.4.2.2, 5.4.2.7), encoded by EPYR_00697 or EPYR_02658.
- H(+) + ADP + D-ribose 5-phosphate <=> ATP + beta-D-ribose in the intracellular. ATP:D-ribose 5-phosphotransferase (EC 2.7.1.15), encoded by EPYR_00017.
- D-xylulose 5-phosphate(2-) <=> D-ribulose 5-phosphate(2-) in the intracellular. D-Ribulose-5-phosphate 3-epimerase (EC 5.1.3.1), encoded by EPYR_03670.
- CO(2) + D-ribulose 5-phosphate(2-) + NADPH <=> 6-phosphonatooxy-D-gluconate + NADP(+) in the intracellular. 6-phospho-D-gluconate:NADP+ 2-oxidoreductase (decarboxylating) (EC 1.1.1.-, 1.1.1.44), encoded by EPYR_01503.
- H2O + 6-O-phosphono-D-glucono-1,5-lactone <=> H(+) + 6-phosphonatooxy-D-gluconate in the intracellular. 6-Phospho-D-glucono-1,5-lactone lactonohydrolase (EC 3.1.1.31), encoded by EPYR_02601.
- H(+) + 6-phosphonatooxy-D-gluconate + ADP <=> ATP + D-gluconate in the intracellular. ATP:D-Gluconate 6-phosphotransferase (EC 2.7.1.12), encoded by EPYR_03721.
- H2O + D-glucono-1,5-lactone <=> H(+) + D-gluconate in the intracellular. D-Glucono-1,5-lactone lactonohydrolase (EC 3.1.1.17), encoded by EPYR_03831.
- H(+) + D-gluconate + FAD <=> H(+) + FADH2 + 2-dehydro-D-gluconate in the intracellular. D-Gluconate:(acceptor) 2-oxidoreductase (EC 1.1.99.3), encoded by EPYR_03510 or EPYR_03511 or EPYR_03941.
- H(+) + 2-dehydro-D-gluconate + NADPH <=> D-gluconate + NADP(+) in the intracellular. D-gluconate:NADP+ 2-oxidoreductase (EC 1.1.1.215), encoded by EPYR_03941 or EPYR_03510 or EPYR_03511.
- H(+) + 6-O-phosphono-D-glucono-1,5-lactone + NADPH <=> NADP(+) + beta-D-glucose 6-phosphate(2-) in the intracellular. D-glucose-6-phosphate:NADP+ 1-oxidoreductase (EC 1.1.1.49), encoded by EPYR_01695.
- alpha-D-glucose 6-phosphate(2-) <=> beta-D-glucose 6-phosphate(2-) in the intracellular. alpha-D-Glucose 6-phosphate ketol-isomerase (EC 5.1.3.15, 5.3.1.9), encoded by EPYR_03590 or EPYR_01754.
- H(+) + D-glucono-1,5-lactone + NADPH <=> beta-D-glucose + NADP(+) in the intracellular. beta-D-Glucose:NADP+ 1-oxoreductase (EC 1.1.1.119, 1.1.1.47), encoded by EPYR_03494.
- H(+) + NADH(2-) + D-glucono-1,5-lactone <=> beta-D-glucose + NAD(+) in the intracellular. beta-D-Glucose:NAD+ 1-oxoreductase (EC 1.1.1.118, 1.1.1.47), encoded by EPYR_03494.
- beta-D-glucose + dioxygen <=> hydrogen peroxide + D-glucono-1,5-lactone in the intracellular. beta-D-Glucose:oxygen 1-oxidoreductase (EC 1.1.3.4, 1.1.3.5), encoded by EPYR_03494.
- D-glucono-1,5-lactone + Ubiquinol <=> D-glucopyranose + Ubiquinone in the intracellular. D-glucose:ubiquinone oxidoreductase (EC 1.1.5.2), encoded by EPYR_02730.
- AH2 + D-glucono-1,5-lactone <=> D-glucopyranose + an oxidized electron acceptor in the intracellular. D-glucose:acceptor 1-oxidoreductase (EC 1.1.99.10, 1.1.99.35), encoded by EPYR_02730.
- D-xylulose 5-phosphate(2-) + D-erythrose 4-phosphate(2-) <=> D-glyceraldehyde 3-phosphate + beta-D-fructofuranose 6-phosphate(2-) in the intracellular. D-Fructose 6-phosphate:D-glyceraldehyde-3-phosphate glycolaldehyde transferase (EC 2.2.1.1), encoded by EPYR_01202 or EPYR_03207.
- D-erythrose 4-phosphate(2-) + beta-D-fructofuranose 6-phosphate(2-) <=> sedoheptulose 7-phosphate(2-) + D-glyceraldehyde 3-phosphate in the intracellular. sedoheptulose-7-phosphate:D-glyceraldehyde-3-phosphate glyceronetransferase (EC 2.2.1.2), encoded by EPYR_00731 or EPYR_01203.
- H(+) + D-fructofuranose 1,6-bisphosphate(4-) + ADP <=> ATP + beta-D-fructofuranose 6-phosphate(2-) in the intracellular. ATP:D-fructose-6-phosphate 1-phosphotransferase (EC 2.7.1.11), encoded by EPYR_00112 or EPYR_00136 or EPYR_00551.
- H2O + D-fructofuranose 1,6-bisphosphate(4-) <=> beta-D-fructofuranose 6-phosphate(2-) + phosphate in the intracellular. D-Fructose-1,6-bisphosphate 1-phosphohydrolase (EC 3.1.3.11), encoded by EPYR_00136 or EPYR_00551 or EPYR_00112.
- beta-D-fructofuranose 6-phosphate(2-) <=> alpha-D-glucose 6-phosphate(2-) in the intracellular. alpha-D-Glucose 6-phosphate ketol-isomerase (EC 5.3.1.9), encoded by EPYR_03590.
- H(+) + AMP + D-fructofuranose 1,6-bisphosphate(4-) <=> ADP + beta-D-fructofuranose 6-phosphate(2-) in the intracellular. ADP:D-fructose-6-phosphate 1-phosphotransferase (EC 2.7.1.146), encoded by EPYR_00112 or EPYR_00136 or EPYR_00551.
- H(+) + 2-dehydro-3-deoxy-6-phosphonato-D-gluconate(3-) + ADP <=> ATP + 2-dehydro-3-deoxy-D-gluconate in the intracellular. ATP:2-dehydro-3-deoxy-D-gluconate 6-phosphotransferase (EC 2.7.1.45), encoded by EPYR_03939.

Genes: EPYR_03204, EPYR_00112, EPYR_00136, EPYR_00551, EPYR_03590, EPYR_01754, EPYR_00017, EPYR_00697, EPYR_00695, EPYR_02131, EPYR_02658, EPYR_01202, EPYR_03207, EPYR_03670, EPYR_01503, EPYR_02601, EPYR_01695, EPYR_03939, EPYR_03721, EPYR_03831, EPYR_02730, EPYR_03494, EPYR_03510, EPYR_03511, EPYR_03941, EPYR_00731, EPYR_01203